Amino sugar and nucleotide sugar metabolism in Thermococcus barophilus MP
Subsystem of KBase model GCF_000151105.2, a genome-scale metabolic model of Thermococcus barophilus MP. It holds 8 reactions and 5 genes.
The model file names no subsystems; reactions are grouped by the subsystem or pathway that their identifiers have in BiGG, VMH, KEGG or MetaCyc, so a group may be only a fragment of its pathway.

reaction | equation | compartment | EC | gene rule | PMID
Acetyl-CoA:D-glucosamine-1-phosphate N-acetyltransferase | Acetyl-CoA + D-Glucosamine1-phosphate → CoA + H+ + N-Acetyl-D-glucosamine1-phosphate | cytosol | 2.3.1.157 | glmU | -
UTP:N-acetyl-alpha-D-glucosamine-1-phosphate uridylyltransferase | UTP + N-Acetyl-D-glucosamine1-phosphate ⇌ PPi + UDP-N-acetylglucosamine | cytosol | 2.7.7.23 | glmU | -
UDP-N-acetyl-D-glucosamine 2-epimerase | H2O + UDP-N-acetylglucosamine → UDP + N-Acetyl-D-mannosamine | cytosol | 3.2.1.183, 5.1.3.14 | wecB | -
UDP-N-acetyl-D-glucosamine 4-epimerase | UDP-N-acetylglucosamine ⇌ UDP-N-acetyl-D-galactosamine | cytosol | 5.1.3.2, 5.1.3.7 | TERMP_RS05410 and TERMP_RS08305 | -
UDP-N-acetyl-D-glucosamine 2-epimerase | UDP-N-acetylglucosamine ⇌ UDP-N-acetyl-D-mannosamine | cytosol | 5.1.3.14 | wecB | -
Phosphoenolpyruvate:UDP-N-acetyl-D-glucosamine 1-carboxyvinyl-transferase | UDP-N-acetylglucosamine + Phosphoenolpyruvate → Phosphate + UDP-N-acetylglucosamine enolpyruvate | cytosol | 2.5.1.7 | - | -
UDP-N-acetylmuramate:NADP+ oxidoreductase | NADPH + H+ + UDP-N-acetylglucosamine enolpyruvate → NADP + UDP-MurNAc | cytosol | 1.1.1.158, 1.3.1.98 | - | -
D-Glucosamine 1-phosphate 1,6-phosphomutase | D-Glucosamine1-phosphate ⇌ D-Glucosamine phosphate | cytosol | 5.4.2.10 | glmM and glmM | -

Genes: wecB, TERMP_RS05410, TERMP_RS08305, glmU, glmM